Pathway: Glycosylphosphatidylinositol (GPI)-anchor biosynthesis - Phanerochaete carnosa
KEGG pathway pco00563
Organism: Phanerochaete carnosa (Eukaryotes > Fungi > Basidiomycetes > Agaricomycetes)
Derived from the reference map by orthology, which does not show that the pathway is active here.
Class: Metabolism > Glycan biosynthesis and metabolism

Cell surface proteins can be attached to the cell membrane via the glycolipid structure called glycosylphosphatidylinositol (GPI) anchor. Hundreds of GPI-anchored proteins have been identified in many eukaryotes ranging from protozoa and fungi to mammals. All protein-linked GPI anchors share a common core structure, characterized by the substructure Man (a1-4) GlcN (a1-6) myo-inositol-1P-lipid. Biosynthesis of GPI anchors proceeds in three stages: (i) preassembly of a GPI precursor in the ER membrane, (ii) attachment of the GPI to the C-terminus of a newly synthesized protein in the lumen of the ER, and (iii) lipid remodeling and/or carbohydrate side-chain modifications in the ER and the Golgi. Defects of GPI anchor biosynthesis gene result in a genetic disorder, paroxysmal nocturnal hemoglobinuria.

GPI-anchor biosynthesis, core oligosaccharide (module M00065, partly present)
Step 1: 1-Phosphatidyl-D-myo-inositol => (GlcNAc)1 (Ino-P)1. UDP-N-acetyl-D-glucosamine + 1-Phosphatidyl-D-myo-inositol <=> UDP + G00143 (R05916, EC 2.4.1.198). Catalysed by phosphatidylinositol N-acetylglucosaminyltransferase subunit A: PHACADRAFT_119076; phosphatidylinositol N-acetylglucosaminyltransferase subunit C: PHACADRAFT_82029; phosphatidylinositol N-acetylglucosaminyltransferase subunit Q: PHACADRAFT_256697; phosphatidylinositol N-acetylglucosaminyltransferase subunit P: PHACADRAFT_139597.
Step 2: (GlcNAc)1 (Ino-P)1 => (GlcN)1 (Ino-P)1. G00143 + H2O <=> G00144 + Acetate (R05917, EC 3.5.1.89). Catalysed by N-acetylglucosaminylphosphatidylinositol deacetylase: PHACADRAFT_45927.
Step 3: (GlcN)1 (Ino-P)1 => (GlcN)1 (Ino(acyl)-P)1. G00144 + Palmitoyl-CoA <=> G00145 + CoA (R05918, EC 2.3.-.-). Catalysed by glucosaminylphosphatidylinositol acyltransferase: PHACADRAFT_172903.
Step 4: (GlcN)1 (Ino(acyl)-P)1 => (GlcN)1 (Ino(acyl)-P)1 (Man)1. Dolichyl phosphate D-mannose + G00145 <=> Dolichyl phosphate + G00146 (R05919, EC 2.4.1.-). Catalysed by GPI mannosyltransferase 1 subunit X: PHACADRAFT_93850.
Step 5: (GlcN)1 (Ino(acyl)-P)1 (Man)1 <=> (GlcN)1 (Ino(acyl)-P)1 (Man)2. G00146 + Dolichyl phosphate D-mannose <=> G13128 + Dolichyl phosphate (R12350, EC 2.4.1.-). Catalysed by GPI mannosyltransferase 2: PHACADRAFT_97813.
Step 6: (GlcN)1 (Ino(acyl)-P)1 (Man)2 <=> (GlcN)1 (Ino(acyl)-P)1 (Man)2 (EtN)1 (P)1. G13128 + Phosphatidylethanolamine <=> G00148 + 1,2-Diacyl-sn-glycerol (R12351, EC 2.7.-.-). Catalysed by GPI ethanolamine phosphate transferase 1: PHACADRAFT_212064.
Step 7: (GlcN)1 (Ino(acyl)-P)1 (Man)2 (EtN)1 (P)1 => (GlcN)1 (Ino(acyl)-P)1 (Man)3 (EtN)1 (P)1. Dolichyl phosphate D-mannose + G00148 <=> Dolichyl phosphate + G00149 (R05922, EC 2.4.1.-). Catalysed by GPI mannosyltransferase 3: PHACADRAFT_143155.
Step 8: (GlcN)1 (Ino(acyl)-P)1 (Man)3 (EtN)1 (P)1 => (GlcN)1 (Ino(acyl)-P)1 (Man)3 (EtN)2 (P)2. Phosphatidylethanolamine + G00149 <=> 1,2-Diacyl-sn-glycerol + G13044 (R08107, EC 2.7.-.-). Catalysed by GPI ethanolamine phosphate transferase 3 subunit O: PHACADRAFT_263024.
Step 9: (GlcN)1 (Ino(acyl)-P)1 (Man)3 (EtN)2 (P)2 => (GlcN)1 (Ino(acyl)-P)1 (Man)3 (EtN)3 (P)3. Reaction R12702. No gene is listed for this step.

GPI-anchor remodeling (module M00983, partly present)
Step 1: C22970 => C22971. C22970 + H2O <=> C22971 + Hexadecanoic acid (R13398, EC 3.-.-.-). Catalysed by GPI inositol-deacylase: PHACADRAFT_85765.
Step 2: C22971 => C22963. C22971 + H2O <=> C22963 + Ethanolamine phosphate (R13399, EC 3.1.-.-). Catalysed by ethanolamine phosphate phosphodiesterase: PHACADRAFT_185493, PHACADRAFT_123808.
Step 3: C22963 => C22964. C22963 + H2O <=> C22964 + Unsaturated fatty acid (R13394, EC 3.1.1.-). Catalysed by post-GPI attachment to proteins factor 3: PHACADRAFT_257133.
Step 4: C22964 => C22965. Reaction R13396. No gene is listed for this step.

Further reactions
Dolichyl phosphate D-mannose + (GlcN)1 (Ino(acyl)-P)1 (Man)3 (EtN)1 (P)1 => (GlcN)1 (Ino(acyl)-P)1 (Man)4 (EtN)1 (P)1. Dolichyl phosphate D-mannose + G00149 <=> Dolichyl phosphate + G00140 (R07129, EC 2.4.1.-). Catalysed by GPI mannosyltransferase 4: PHACADRAFT_160814.
(GlcN)1 (Ino(acyl)-P)1 (Man)4 (EtN)1 (P)1 + Phosphatidylethanolamine => (GlcN)1 (Ino(acyl)-P)1 (Man)4 (EtN)2 (P)2. Phosphatidylethanolamine + G00140 <=> 1,2-Diacyl-sn-glycerol + G00141 (R05923, EC 2.7.-.-). Catalysed by GPI ethanolamine phosphate transferase 3 subunit O: PHACADRAFT_263024.
C22972 => Hexadecanoic acid + C22966. C22972 + H2O <=> C22966 + Hexadecanoic acid (R12687, EC 3.-.-.-). Catalysed by GPI inositol-deacylase: PHACADRAFT_85765.

Other genes on the map
PHACADRAFT_143130: hypothetical protein [K05289]
PHACADRAFT_139439: hypothetical protein [K05290]
PHACADRAFT_90842: hypothetical protein [K05290]
PHACADRAFT_192749: hypothetical protein [K05291]
PHACADRAFT_154478: hypothetical protein [K05292]
PHACADRAFT_177290: hypothetical protein [K05293]
